Gemmobacter-aquarius (paromita98/RECONSTRUCTION-OF-GENOME-SCALE-METABOLIC-MODEL): catechol degradation to 2-hydroxypentadienoate I
Organism: Paragemmobacter aquarius
6 reactions.

1. Catechol:oxygen 2,3-oxidoreductase(decyclizing) (rxn00587_c0), EC 1.13.11.2
   O2 + Catechol => H+ + 2-Hydroxymuconic semialdehyde  (cytosol)
   KEGG R00816; MetaNetX MNXR96456

2. 3-Methylcatechol:oxygen 2,3-oxidoreductase(decyclizing) (rxn02861_c0), EC 1.13.11.2
   O2 + 3-Methylcatechol => H+ + 2-Hydroxy-6-oxo-hept-2,4-dienoate  (cytosol)
   MetaNetX MNXR116787

3. 4-Methylcatechol:oxygen 2,3-oxidoreductase(decyclizing) (rxn03607_c0), EC 1.13.11.2
   O2 + 4-Methylcatechol => H+ + 2-Hydroxy-5-methyl-cis,cis-muconic semialdehyde  (cytosol)
   KEGG R05295; MetaNetX MNXR95032

4. rxn03704 (rxn03704_c0), EC 1.13.11.2
   O2 + 3-Vinylcatechol => H+ + 2-Hydroxy-6-oxoocta-2,4,7-trienoate  (cytosol)
   KEGG R05404; MetaNetX MNXR109552

5. rxn03706 (rxn03706_c0), EC 1.13.11.2
   O2 + 4-Chlorocatechol => H+ + 5-Chloro-2-hydroxymuconic semialdehyde  (cytosol)
   KEGG R05406; MetaNetX MNXR109554

6. 2,3-dihydroxybenzenesulfonate 2,3-dioxygenase (rxn07602_c0), EC 1.13.11.2
   H2O + O2 + 3-Sulfocatechol => 2 H+ + Sulfite + 2-Hydroxymuconate  (cytosol)
   MetaNetX MNXR111380